# Vancomycin resistance - Clostridium tyrobutyricum
KEGG pathway ctyk01502
Organism: Clostridium tyrobutyricum (Prokaryotes > Bacteria > Clostridia > Clostridium)
Derived from the reference map by orthology, which does not show that the pathway is active here.
Class: Human Diseases > Drug resistance: antimicrobial

Vancomycin (VCM) is a glycopeptide antibiotic agent that inhibits the synthesis of peptidolgycan in the production of bacterial cell walls. It is active in most Gram-positive bacteria and acts by binding to the D-Ala-D-Ala C-terminus of pentapeptide, thus blocking the addition of subunits to the peptidoglycan backbone. The resistance to VCM was first described among enterococci in the late 1980s in Europe. Subsequently, vancomycin-resistant enteococci (VRE) have been observed in many countries. The genes encoding resistance are carried on plasmids that can tranfer themselves from cell to cell and on tranponsons that can jump from plamids to the chromosome. Up to now, at least six resistance operon types are characterized, namely VanA, VanB, VanC, VanD, VanE and VanG. The VanA and VanB operons are detected on plasmids or in the chromosome, whereas the rest are found in the chromosome. In addition, Streptomyces, which is non-pathogenic, non-glycopeptide-producing actinomycete, also shows high-level resistance to VCM. In Streptomyces, novel genes (vanK and vanJ) are characterized with no counterparts found in the resistance clusters of pathogenic bacteria. The expression of vancomycin resistance pathway is induced by the VanS-VanR two component system, and D-Ala-D-Lac or D-Ala-D-Ser dipsipeptides are formed in place of D-Ala-D-Ala dipeptide. Thus, VCM cannot bind to pentadepsipeptide[D-Lac] or pentadepsipeptide[D-Ser]. The D-Ala-D-Lac variation shows high levels of resistance to VCM, especially in VanA type, wheras the D-Ala-D-Ser variation shows low levels of resistance. The modified pepidoglycan can interact with cross-linking enzymes (PBPs), thus cell wall is successfully formed.

Interactions and regulation (reference wiring, genes placed by orthology)
Vancomycin is linked to vanS/CTK_C13250 [vanSB] (relation type not given).
vanS/CTK_C13250 [vanSB] activates vanR by phosphorylation.

Genes
CTK_C13250: sensory transduction histidine kinase [K18345; EC 2.7.13.3]
vanS (CTK_C03410): sensor protein vanS [K18350; EC 2.7.13.3]
vanR (CTK_C03420): regulatory protein VanR [K18349]
ddl (CTK_C09270): D-alanine--D-alanine ligase [K01921; EC 6.3.2.4]
alr (CTK_C27870): alanine racemase [K01775; EC 5.1.1.1]
CTK_C13730: alanine racemase [K01775; EC 5.1.1.1]
murF (CTK_C19970): UDP-N-acetylmuramoyl-tripeptide--D-alanyl-D-alanine ligase [K01929; EC 6.3.2.10]
mraY (CTK_C19960): phospho-N-acetylmuramoyl-pentapeptide-transferase [K01000; EC 2.7.8.13]
CTK_C21670: UDP-N-acetylglucosamine--N-acetylmuramyl-(pentapeptide) pyrophosphoryl-undecaprenol N-acetylglucosamine transferase [K02563; EC 2.4.1.227]
